# Phytohormone action > jasmonic acid > biosynthesis > OPC-8:CoA oxidase (ACX1)

Organism: Oryza alta
Source: MapMan bin assignment (PLAZA 5.0)

Genes assigned to this bin (3):
- GWHGAZTO000124
- GWHGAZTO036558
- GWHGAZTO085453

Identifier: 11.7.1.8
Parent bin: Phytohormone action > jasmonic acid > biosynthesis
